Organism: Zea mays
Source: MapMan bin assignment (PLAZA 5.0)

Genes assigned to this bin (1):
- LOC100193190 (uncharacterized LOC100193190)

MapMan bin: Nucleotide metabolism > pyrimidines > de novo biosynthesis > dihydroorotase
Identifier: 6.2.1.3
Parent bin: Nucleotide metabolism > pyrimidines > de novo biosynthesis
